TRNA-queuosine biosynthesis in Clostridium lentum

Class: tRNA modification. Proteins placed by automatic annotation (unreviewed entries).

Member: preQ1 synthase (EC 1.7.1.13). Genes: queF (H8R92_10130, A0A8I0AA87)
  7-aminomethyl-7-carbaguanine + 2 NADP(+) = 7-cyano-7-carbaguanine + 2 NADPH + 3 H(+) [RHEA:13409]
Member: tRNA-guanosine(34) preQ1 transglycosylase (EC 2.4.2.29). Genes: tgt (H8R92_03515, A0A8I0A4Y9)
  7-aminomethyl-7-carbaguanine + guanosine(34) in tRNA = 7-aminomethyl-7-carbaguanosine(34) in tRNA + guanine [RHEA:24104]
Member: S-adenosylmethionine:tRNA ribosyltransferase-isomerase (EC 2.4.99.17). Genes: queA (H8R92_03510, A0A8I0A3Y2)
  7-aminomethyl-7-carbaguanosine(34) in tRNA + S-adenosyl-L-methionine = epoxyqueuosine(34) in tRNA + adenine + L-methionine + 2 H(+) [RHEA:32155]
